Organism: Marilutibacter aestuarii. Proteins placed by automatic annotation (unreviewed entries).

Member: preQ1 synthase (EC 1.7.1.13). Genes: queF (FKV25_01665, A0A508AN04)
  7-aminomethyl-7-carbaguanine + 2 NADP(+) = 7-cyano-7-carbaguanine + 2 NADPH + 3 H(+) [RHEA:13409]
Member: tRNA-guanosine(34) preQ1 transglycosylase (EC 2.4.2.29). Genes: tgt (FKV25_10515, A0A508A0N4)
  7-aminomethyl-7-carbaguanine + guanosine(34) in tRNA = 7-aminomethyl-7-carbaguanosine(34) in tRNA + guanine [RHEA:24104]
Member: S-adenosylmethionine:tRNA ribosyltransferase-isomerase (EC 2.4.99.17). Genes: queA (FKV25_10520, A0A508A2J2)
  7-aminomethyl-7-carbaguanosine(34) in tRNA + S-adenosyl-L-methionine = epoxyqueuosine(34) in tRNA + adenine + L-methionine + 2 H(+) [RHEA:32155]
Member: epoxyqueuosine reductase (EC 1.17.99.6). Genes: queG (FKV25_12890, A0A507ZVH3)
  epoxyqueuosine(34) in tRNA + AH2 = queuosine(34) in tRNA + A + H2O [RHEA:32159]

Pathway: tRNA-queuosine biosynthesis (trna modification) in Marilutibacter aestuarii.
